Organism: Pedobacter yonginensis. Proteins placed by automatic annotation (unreviewed entries).

Member: anhydro-N-acetylmuramic acid kinase (EC 2.7.1.170). Genes: anmK (DHW03_09410, A0A317EMF2)
  1,6-anhydro-N-acetyl-beta-muramate + ATP + H2O = N-acetyl-D-muramate 6-phosphate + ADP + H(+) [RHEA:24952]

Pathway: 1,6-anhydro-N-acetylmuramate degradation (amino-sugar metabolism) in Pedobacter yonginensis.
